Organism: Monilinia fructicola. Proteins placed by automatic annotation (unreviewed entries).

Sub-pathway: L-glutamate from L-proline
Step 2 of 2: L-glutamate gamma-semialdehyde dehydrogenase (EC 1.2.1.88). Genes: EYC84_010484 (A0A5M9JDW5)
  L-glutamate 5-semialdehyde + NAD(+) + H2O = L-glutamate + NADH + 2 H(+) [RHEA:30235]

Pathway: L-proline degradation into L-glutamate (amino-acid degradation) in Monilinia fructicola.
